MapMan bin: RNA biosynthesis > RNA polymerase II-dependent transcription > transcription co-activation > MEDIATOR complex > head module > component MED17
Species: Triticum aestivum
Database: MapMan bin assignment (PLAZA 5.0)
Identifier: 15.3.4.4.1.4
Parent bin: RNA biosynthesis > RNA polymerase II-dependent transcription > transcription co-activation > MEDIATOR complex > head module

Genes assigned to this bin (6):
LOC123087905 LOC123149048 LOC123149427 LOC123156172 LOC123164880 LOC123166579
